Aminobenzoate degradation - Caproicibacterium argilliputei
KEGG pathway carl00627
Organism: Caproicibacterium argilliputei (Prokaryotes > Bacteria > Clostridia > Caproicibacterium)
Derived from the reference map by orthology, which does not show that the pathway is active here.
Only part of this genome's gene assignments is listed here.
Class: Metabolism > Xenobiotics biodegradation and metabolism

## Reactions
* Benzoyl phosphate => Benzoate. Benzoyl phosphate + H2O <=> Benzoate + Orthophosphate (R01421, EC 3.6.1.7). Catalysed by acylphosphatase: PXC00_04925.
